3-deoxy-D-manno-octulosonate biosynthesis in Chlorobaculum limnaeum

Class: Carbohydrate biosynthesis. Proteins placed by automatic annotation (unreviewed entries).

Sub-pathway: 3-deoxy-D-manno-octulosonate from D-ribulose 5-phosphate
Step 2 of 3: 3-deoxy-8-phosphooctulonate synthase (EC 2.5.1.55). Genes: BIU88_11535 (A0A1D8D8W4)
  D-arabinose 5-phosphate + phosphoenolpyruvate + H2O = 3-deoxy-alpha-D-manno-2-octulosonate-8-phosphate + phosphate [RHEA:14053]
